# Ascorbate and aldarate metabolism - Rhizobium rhizogenes K84
KEGG pathway ara00053
Organism: Rhizobium rhizogenes K84 (Prokaryotes > Bacteria > Alphaproteobacteria > Rhizobium)
Genes are placed on KEGG's reference pathway by orthology. The organism may not use every step.
Class: Metabolism > Carbohydrate metabolism

[UDP-GlcA/GalA biosynthesis, UDP-Glc => UDP-GlcA => UDP-GalA (module M00999, complete in this genome)]
1) UDP-glucose => UDP-glucuronate. UDP-glucose + H2O + 2 NAD+ <=> UDP-glucuronate + 2 NADH + 2 H+ (R00286, EC 1.1.1.22). Catalysed by UDPglucose 6-dehydrogenase: rkpK (Arad_3519), rkpK (Arad_7616).
2) UDP-glucuronate <=> UDP-D-galacturonate (R01385, EC 5.1.3.6). Catalysed by UDP-glucuronate 4-epimerase: lpsL (Arad_3521).

[Further reactions]
  L-Gulonate <=> L-Gulono-1,4-lactone. L-Gulono-1,4-lactone + H2O <=> L-Gulonate (R02933, EC 3.1.1.17). Catalysed by gluconolactonase: Arad_0839, Arad_12347, Arad_8419, Arad_9676.
  L-Galactose => L-Galactono-1,4-lactone. L-Galactose + NAD+ <=> L-Galactono-1,4-lactone + NADH + H+ (R07675, EC 1.1.1.122). Catalysed by D-threo-aldose 1-dehydrogenase: Arad_9552, Arad_9839.
  D-Glucuronolactone <=> D-Glucarate. D-Glucuronolactone + NAD+ + 2 H2O <=> D-Glucarate + NADH + H+ (R02957, EC 1.2.1.3). Catalysed by aldehyde dehydrogenase (NAD+): Arad_12216, Arad_4484, Arad_8238, Arad_9168.
  5-Dehydro-4-deoxy-D-glucarate <=> 2,5-Dioxopentanoate. 5-Dehydro-4-deoxy-D-glucarate <=> 2,5-Dioxopentanoate + H2O + CO2 (R02279, EC 4.2.1.41). Catalysed by 5-dehydro-4-deoxyglucarate dehydratase: Arad_9704.
  2,5-Dioxopentanoate <=> 2-Oxoglutarate. 2,5-Dioxopentanoate + NADP+ + H2O <=> 2-Oxoglutarate + NADPH + H+ (R00264, EC 1.2.1.26, 1.2.1.3). Catalysed by aldehyde dehydrogenase (NAD+): Arad_12216, Arad_4484, Arad_8238, Arad_9168; 2,5-dioxopentanoate dehydrogenase: Arad_4081.
  D-Galacturonate => D-Galactaro-1,5-lactone. D-Galacturonate + NAD+ <=> D-Galactaro-1,5-lactone + NADH + H+ (R10841, EC 1.1.1.203). Catalysed by uronate dehydrogenase: Arad_9474.
  L-Arabinonate <=> 2-Dehydro-3-deoxy-L-arabinonate. L-Arabinonate <=> 2-Dehydro-3-deoxy-L-arabinonate + H2O (R02522, EC 4.2.1.25). Catalysed by L-arabonate dehydrase: ilvD (Arad_3351).
  3-Dehydro-L-gulonate => 3-Dehydro-L-gulonate 6-phosphate. 3-Dehydro-L-gulonate + ATP <=> 3-Dehydro-L-gulonate 6-phosphate + ADP (R07127, EC 2.7.1.53). Catalysed by L-xylulokinase: lyxX (Arad_7469), lyxX (Arad_8607).

[Modules complete in this genome]
  UDP-GlcA/GalA biosynthesis, UDP-Glc => UDP-GlcA => UDP-GalA (M00999)
